L-kynurenine degradation in Williamsia sterculiae

Class: Amino-acid degradation. Proteins placed by automatic annotation (unreviewed entries).

Sub-pathway: L-alanine and anthranilate from L-kynurenine
Step 1 of 1: kynureninase (EC 3.7.1.3). Genes: SAMN05445060_0840 (A0A1N7DRP0)
  3-hydroxy-L-kynurenine + H2O = 3-hydroxyanthranilate + L-alanine + H(+) [RHEA:25143]
  L-kynurenine + H2O = anthranilate + L-alanine + H(+) [RHEA:16813]
